One subsystem of 2770504.3 (emmamglass/ProbioticsAndWomensHealth), a genome-scale metabolic model of Gulosibacter hominis: 17 reactions and 25 genes.
The model file names no subsystems; reactions are grouped by the subsystem or pathway that their identifiers have in BiGG, VMH, KEGG or MetaCyc, so a group may be only a fragment of its pathway.
Gene identifiers with a prefix, such as cum:NI26_12530, appear to be sequence matches in KEGG and can belong to other species.

1. L-Arogenate hydro-lyase (decarboxylating), EC 4.2.1.51, 4.2.1.91
   Pretyrosine + H+ => CO2 + L-Phenylalanine + H2O  (cytosol)
   Genes: cum:NI26_12530 or kus:B9G99_07950 or avi:Avi_0614 or azt:TSH58p_03920 or ddq:DDI_3399 or svc:STVA_04140 or acry:AC20117_03345

2. Shikimate 5-Dehydrogenase, EC 1.1.1.25, 1.1.1.282
   Shikimate + NADP <=> 3-Dehydroshikimate + NADPH + H+  (cytosol)
   Genes: msu:MS0133 or sald:FVA74_06585

3. 3-DEHYDROQUINATE-DEHYDRATASE-RXN, EC 4.2.1.10
   5-Dehydroquinate <=> H2O + 3-Dehydroshikimate  (cytosol)
   Genes: mcht:MCHIJ_49590

4. 1-(2-Carboxyphenylamino)-1-deoxy-D-ribulose-5-phosphate, EC 4.1.1.48
   1-(2-carboxyphenylamino)-1-deoxyribulose 5-phosphate + H+ => H2O + CO2 + Indoleglycerol phosphate  (cytosol)
   Genes: ltr:EVS81_14885

5. (1S,2R)-1-C-(Indol-3-Yl)Glycerol 3-Phosphate D-Glyceraldehyde-3-Phosphate-Lyase, EC 4.1.2.8, 4.2.1.20
   Indoleglycerol phosphate <=> Glyceraldehyde3-phosphate + indol  (cytosol)
   Genes: mpal:BO218_02575 or huw:FPZ11_02530 or ldn:H9L06_02890

6. L-Serine hydro-lyase (adding indoleglycerol-phosphate), EC 4.2.1.122, 4.2.1.20
   L-Serine + indol => L-Tryptophan + H2O  (cytosol)
   Genes: mpal:BO218_02575 or huw:FPZ11_02530 or ldn:H9L06_02890

7. Dahpsyn-Rxn.N, EC 2.5.1.54, 4.1.2.15
   H2O + Phosphoenolpyruvate + D-Erythrose4-phosphate => Phosphate + DAHP  (cytosol)
   Genes: hea:HL652_06540

8. 3-Dehydroquinate-Synthase-Rxn.D, EC 4.2.3.4
   DAHP => 5-Dehydroquinate + Phosphate  (cytosol)
   Genes: leif:HF024_10820

9. ATP:shikimate 3-phosphotransferase, EC 2.7.1.71
   ATP + Shikimate <=> ADP + H+ + 3-phosphoshikimate  (cytosol)
   Genes: lse:F1C12_02255

10. 3-Phosphoshikimate 1-Carboxyvinyltransferase, EC 2.5.1.19
   3-phosphoshikimate + Phosphoenolpyruvate => 5-O--1-Carboxyvinyl-3-phosphoshikimate + Phosphate  (cytosol)
   Genes: cms:CMS2076

11. Chorismate Synthase, EC 4.2.3.5
   5-O--1-Carboxyvinyl-3-phosphoshikimate => Phosphate + Chorismate  (cytosol)
   Genes: lse:F1C12_02250

12. ANS, EC 4.1.3.27
   Chorismate + L-Glutamine => Pyruvate + L-Glutamate + H+ + Anthranilate  (cytosol)
   Genes: mesw:A9K65_011065 or sen:SACE_5354

13. ANPRT, EC 2.4.2.18
   Anthranilate + PRPP => N-5-phosphoribosyl-anthranilate + PPi + H+  (cytosol)
   Genes: daa:AKL17_1428 or agf:ET445_12665

14. Chorismate Pyruvate-Lyase (Amino-Accepting; Anthranilate-Forming), EC 4.1.3.27
   NH3 + Chorismate => H2O + Pyruvate + H+ + Anthranilate  (cytosol)
   Genes: mesw:A9K65_011065 or sen:SACE_5354

15. Chorismate Mutase, EC 5.4.99.5
   Chorismate => Prephenate  (cytosol)
   Genes: tbw:NCTC13354_00403

16. Prephenate Dehydratase, EC 4.2.1.51, 4.2.1.91
   Prephenate + H+ => Phenylpyruvate + H2O + CO2  (cytosol)
   Genes: cum:NI26_12530 or kus:B9G99_07950 or avi:Avi_0614 or azt:TSH58p_03920 or ddq:DDI_3399 or svc:STVA_04140 or acry:AC20117_03345

17. Prephenate Dehydrogenase, EC 1.3.1.12
   NAD + Prephenate => p-hydroxyphenylpyruvate + NADH + CO2  (cytosol)
   Genes: agm:DCE93_06015

Genes: cum:NI26_12530, kus:B9G99_07950, avi:Avi_0614, azt:TSH58p_03920, ddq:DDI_3399, svc:STVA_04140, acry:AC20117_03345, leif:HF024_10820, daa:AKL17_1428, agf:ET445_12665, mpal:BO218_02575, huw:FPZ11_02530, ldn:H9L06_02890, mesw:A9K65_011065, sen:SACE_5354, agm:DCE93_06015, msu:MS0133, sald:FVA74_06585, cms:CMS2076, ltr:EVS81_14885, hea:HL652_06540, mcht:MCHIJ_49590, tbw:NCTC13354_00403, lse:F1C12_02255, lse:F1C12_02250

Subsystem: Phenylalanine, tyrosine and tryptophan biosynthesis